AGORA2 Bacteroides thetaiotaomicron ERR2221264: CoA synthesis
Organism: Bacteroides thetaiotaomicron ERR2221264
10 reactions and 8 genes.

reaction | equation | compartment | EC | gene rule | PMID
ACPS1: acyl-carrier protein synthase | apoprotein + Coenzyme A => acyl carrier protein + proton + adenosine 3,5-bismonophosphate(4-) | cytosol | 2.7.8.7 | - | -
MOHMT: 3-methyl-2-oxobutanoate hydroxymethyltransferase | 3-methyl-2-oxobutanoate + Water + 5,10-Methylenetetrahydrofolate => 2-Dehydropantoate + 5,6,7,8-Tetrahydrofolate | cytosol | 2.1.2.11 | ERR2221264.contigs.RAST.CDS.5349 | -
DPRr: 2 dehydropantoate 2 reductase | 2-Dehydropantoate + proton + Nicotinamide adenine dinucleotide phosphate - reduced <=> Nicotinamide adenine dinucleotide phosphate + (R)-Pantoate | cytosol | 1.1.1.169 | ERR2221264.contigs.RAST.CDS.1587 or ERR2221264.contigs.RAST.CDS.4381 | -
PANTS: pantothenate synthase | beta-alanine + ATP + (R)-Pantoate => AMP + proton + (R)-Pantothenate + Diphosphate | cytosol | 6.3.2.1 | ERR2221264.contigs.RAST.CDS.4179 | -
PNTK: Pantothenate Kinase | ATP + (R)-Pantothenate => D-4-Phosphopantothenate + ADP + proton | cytosol | 2.7.1.33 | ERR2221264.contigs.RAST.CDS.4238 | -
PPNCL3: Phosphopantothenate-Cysteine Ligase | D-4-Phosphopantothenate + ATP + L-cysteine => N-((R)-4-Phosphopantothenoyl)-L-cysteine + AMP + proton + Diphosphate | cytosol | 6.3.2.-, 6.3.2.5 | ERR2221264.contigs.RAST.CDS.2388 | -
PPCDC: Phosphopantothenoylcysteine Decarboxylase | N-((R)-4-Phosphopantothenoyl)-L-cysteine + proton => Carbon dioxide + Pantetheine 4-phosphate | cytosol | 4.1.1.36 | ERR2221264.contigs.RAST.CDS.2388 and ERR2221264.contigs.RAST.CDS.2388 | -
PTPAT: Phosphopantetheine Adenylyltransferase (Ec 2.7.7.3) | ATP + proton + Pantetheine 4-phosphate => Dephospho-CoA + Diphosphate | cytosol | - | ERR2221264.contigs.RAST.CDS.4609 | -
DPCOAK: Dephospho Coenzyme A Kinase | ATP + Dephospho-CoA => ADP + Coenzyme A + proton | cytosol | 2.7.1.24 | ERR2221264.contigs.RAST.CDS.3375 | -
r0671: (R)-4-Phosphopantothenate:L-Cysteine Ligase Ec:6.3.2.5 | D-4-Phosphopantothenate + CTP + L-cysteine => N-((R)-4-Phosphopantothenoyl)-L-cysteine + CMP + proton + Diphosphate | cytosol | 6.3.2.5 | ERR2221264.contigs.RAST.CDS.2388 | -

Genes: ERR2221264.contigs.RAST.CDS.3375, ERR2221264.contigs.RAST.CDS.1587, ERR2221264.contigs.RAST.CDS.4381, ERR2221264.contigs.RAST.CDS.5349, ERR2221264.contigs.RAST.CDS.4179, ERR2221264.contigs.RAST.CDS.4238, ERR2221264.contigs.RAST.CDS.2388, ERR2221264.contigs.RAST.CDS.4609